Utp15
Organism: Rattus norvegicus (translated from human by orthology)
Evidence: text mining, prediction, high-throughput screens or automatic expansion of pathway diagrams; not curated as such by hand
Identifier: A2RRU3
Protein name: U3 small nucleolar RNA-associated protein 15 homolog

Text-mined or predicted regulation:
1. Transcription factors without a cited paper, each regulates transcription of Utp15: A0A8I5ZMQ8, Esr1, Ets1, Foxa1, Foxp1, Gata2, Gata3, Hnf4a, Mitf, Prdm14, Tfap2c [PAZAR, DoRothEA confidence D]